Isopentenyl diphosphate biosynthesis via DXP pathway in Halobacillus faecis

Class: Isoprenoid biosynthesis. Proteins placed by automatic annotation (unreviewed entries).

Sub-pathway: isopentenyl diphosphate from 1-deoxy-D-xylulose 5-phosphate
Step 1 of 6: 1-deoxy-D-xylulose-5-phosphate reductoisomerase (EC 1.1.1.267). Genes: dxr (HFA01_23750, A0A511WUY5)
  2-C-methyl-D-erythritol 4-phosphate + NADP(+) = 1-deoxy-D-xylulose 5-phosphate + NADPH + H(+) [RHEA:13717]
Step 3 of 6: 4-(cytidine 5'-diphospho)-2-C-methyl-D-erythritol kinase (EC 2.7.1.148). Genes: ispE (HFA01_36120, A0A511WW16)
  4-CDP-2-C-methyl-D-erythritol + ATP = 4-CDP-2-C-methyl-D-erythritol 2-phosphate + ADP + H(+) [RHEA:18437]
Step 4 of 6: 2-C-methyl-D-erythritol 2,4-cyclodiphosphate synthase (EC 4.6.1.12); 2-C-methyl-D-erythritol 4-phosphate cytidylyltransferase (EC 2.7.7.60). Genes: ispDF (HFA01_34700, A0A511WY38)
  4-CDP-2-C-methyl-D-erythritol 2-phosphate = 2-C-methyl-D-erythritol 2,4-cyclic diphosphate + CMP [RHEA:23864]
  2-C-methyl-D-erythritol 4-phosphate + CTP + H(+) = 4-CDP-2-C-methyl-D-erythritol + diphosphate [RHEA:13429]
Step 5 of 6: (E)-4-hydroxy-3-methylbut-2-enyl-diphosphate synthase (flavodoxin) (EC 1.17.7.3). Genes: ispG (HFA01_03160, A0A511WLP2)
  (2E)-4-hydroxy-3-methylbut-2-enyl diphosphate + oxidized [flavodoxin] + H2O + 2 H(+) = 2-C-methyl-D-erythritol 2,4-cyclic diphosphate + reduced [flavodoxin] [RHEA:43604]
Step 6 of 6: 4-hydroxy-3-methylbut-2-enyl diphosphate reductase (EC 1.17.7.4). Genes: ispH (HFA01_03100, A0A511WP46)
  isopentenyl diphosphate + 2 oxidized [2Fe-2S]-[ferredoxin] + H2O = (2E)-4-hydroxy-3-methylbut-2-enyl diphosphate + 2 reduced [2Fe-2S]-[ferredoxin] + 2 H(+) [RHEA:24488]
  dimethylallyl diphosphate + 2 oxidized [2Fe-2S]-[ferredoxin] + H2O = (2E)-4-hydroxy-3-methylbut-2-enyl diphosphate + 2 reduced [2Fe-2S]-[ferredoxin] + 2 H(+) [RHEA:24825]
